# Fluorobenzoate degradation - Pseudanabaena galeata
KEGG pathway pgx00364
Organism: Pseudanabaena galeata (Prokaryotes > Bacteria > Cyanobacteriota > Pseudanabaena)
The steps and any description are KEGG's general ones. This genome's genes are matched to them by orthology.
Only part of this genome's gene assignments is listed here.
Class: Metabolism > Xenobiotics biodegradation and metabolism

[Reactions]
  Bromoxynil => 3,5-Dibromo-4-hydroxybenzamide. Bromoxynil + H2O <=> 3,5-Dibromo-4-hydroxybenzamide (R07780, EC 4.2.1.84). Catalysed by nitrile hydratase subunit alpha: nthA (OA858_24495); nitrile hydratase subunit beta: nthB (OA858_24500).
  5-Fluoromuconolactone => 2-Maleylacetate. 5-Fluoromuconolactone + H2O <=> 2-Maleylacetate + Hydrofluoric acid (R08120, EC 3.1.1.45). Catalysed by carboxymethylenebutenolidase: OA858_01375.
  4-Fluoromuconolactone => 2-Maleylacetate. 4-Fluoromuconolactone + H2O <=> 2-Maleylacetate + Hydrofluoric acid (R08121, EC 3.1.1.45). Catalysed by carboxymethylenebutenolidase: OA858_01375.
